L-arabinose degradation via L-ribulose in Bifidobacterium mongoliense DSM 21395

Class: Carbohydrate degradation. Proteins placed by automatic annotation (unreviewed entries).

Sub-pathway: D-xylulose 5-phosphate from L-arabinose (bacterial route)
Step 1 of 3: L-arabinose isomerase (EC 5.3.1.4). Genes: araA (BMON_1646, A0A087BZM5)
  beta-L-arabinopyranose = L-ribulose [RHEA:14821]
